Polypeptide chain elongation in Aliidiomarina taiwanensis

Class: Protein biosynthesis. Proteins placed by automatic annotation (unreviewed entries).

Other members. Genes: efp (CWE15_10205, A0A432WYN2)
